# DKK4
Organism: Bos taurus

Receptors in cell-cell communication lists:
1. KREMEN1: listed by ConnectomeDB2025; inferred from the human pair; PMID 29925589
2. KREMEN2: listed by ConnectomeDB2025; inferred from the human pair; PMID 12527209
3. LRP6: listed by ConnectomeDB2025; inferred from the human pair; PMID 29925589